Gut microbiome atlas model msp_1177: Reactions with no subsystem (part 2 of 2)
Organism: unclassified Ruminococcaceae (metagenomic species pangenome msp_1177)
325 reactions.

reaction | equation | compartment | EC | gene rule | PMID
rubredoxin:superoxide oxidoreductase | 2 H+ + O2- + Reduced rubredoxin <-> H2O2 + Oxidized rubredoxin | cytosol | 1.15.1.2 | - | -
rxn07056 | H2O + Amide -> NH3 + Carboxylic acid | cytosol | 3.5.1.1, 3.5.1.2, 3.5.1.3, 3.5.1.4, 3.5.1.5, 3.5.1.6, 3.5.1.12, 3.5.1.19, 3.5.1.20, 3.5.1.29, 3.5.1.30, 3.5.1.35, 3.5.1.38, 3.5.1.42, 3.5.1.43, 3.5.1.44 | - | -
rxn07846 | 2 GTP <-> 2 PPi + cdiGMP | cytosol | 4.6.1.- | - | -
3-oxoacyl-[acyl-carrier-protein] reductase (n-C4:0) | NADPH + H+ + Acetoacetyl-ACP -> NADP + (R)-3-Hydroxyacyl-[acyl-carrier protein] | cytosol | 1.1.1.100 | - | -
3-oxoacyl-[acyl-carrier-protein] synthase (n-C12:1) | H+ + Malonyl-acyl-carrierprotein- + cis-dec-3-enoyl-[acyl-carrier protein] -> CO2 + ACP + 3-oxo-cis-dodec-5-enoyl-[acyl-carrier protein] | cytosol | 2.3.1.41 | - | -
glycerol-3-phosphate acyltransferase (C14:1) | Glycerol-3-phosphate + Tetradecenoyl-ACP <-> ACP + 1-tetradec-7-enoyl-sn-glycerol 3-phosphate | cytosol | 2.3.1.15 | - | -
glycerol-3-phosphate acyltransferase (C18:1) | Glycerol-3-phosphate + Octadecenoyl-ACP <-> ACP + 1-octadec-11-enoyl-sn-glycerol 3-phosphate | cytosol | 2.3.1.15 | - | -
b-ketoacyl synthetase (Iso-C13:0) | 6 NADPH + 9 H+ + 3 Malonyl-acyl-carrierprotein- + Iso-C7:0 ACP <-> 3 H2O + 6 NADP + 3 CO2 + 3 ACP + Iso-C13:0 ACP | cytosol | 2.3.1.41 | - | -
b-ketoacyl synthetase (Iso-C14:0) | 8 NADPH + 12 H+ + 4 Malonyl-acyl-carrierprotein- + Iso-C6:0 ACP <-> 4 H2O + 8 NADP + 4 CO2 + 4 ACP + Iso-C14:0 ACP | cytosol | 2.3.1.41 | - | -
b-ketoacyl synthetase (Iso-C15:0) | 8 NADPH + 12 H+ + 4 Malonyl-acyl-carrierprotein- + Iso-C7:0 ACP <-> 4 H2O + 8 NADP + 4 CO2 + 4 ACP + iso-C15:0 ACP | cytosol | 2.3.1.41 | - | -
b-ketoacyl synthetase (C15:0) | 10 NADPH + 15 H+ + 5 Malonyl-acyl-carrierprotein- + Fatty Acid (n-C5:0 ACP) <-> 5 H2O + 10 NADP + 5 CO2 + 5 ACP + pentadecanoyl-ACP (n-C15:0ACP) | cytosol | 2.3.1.41 | - | -
b-ketoacyl synthetase (Iso-C16:0) | 10 NADPH + 15 H+ + 5 Malonyl-acyl-carrierprotein- + Iso-C6:0 ACP <-> 5 H2O + 10 NADP + 5 CO2 + 5 ACP + Iso-C16:0 ACP | cytosol | 2.3.1.41 | - | -
b-ketoacyl synthetase (Iso-C17:0) | 10 NADPH + 15 H+ + 5 Malonyl-acyl-carrierprotein- + Iso-C7:0 ACP <-> 5 H2O + 10 NADP + 5 CO2 + 5 ACP + Iso-C17:0 ACP | cytosol | 2.3.1.41 | - | -
b-ketoacyl synthetase (C17:0) | 12 NADPH + 18 H+ + 6 Malonyl-acyl-carrierprotein- + Fatty Acid (n-C5:0 ACP) <-> 6 H2O + 12 NADP + 6 CO2 + 6 ACP + heptadecanoyl-ACP (n-C17:0ACP) | cytosol | 2.3.1.41 | - | -
Lysophospholipase L1 (2-acylglycerophosphotidate, n-C18:1) (periplasm) | H2O + 1-octadec-11-enoyl-sn-glycerol 3-phosphate -> H+ + Glycerol-3-phosphate + octadecenoate | cytosol | 3.1.1.5 | - | -
glycerol-3-phosphate acyltransferase (C12:0) | Glycerol-3-phosphate + Dodecanoyl-ACP -> ACP + 1-dodecanoyl-sn-glycerol 3-phosphate | cytosol | 2.3.1.15 | - | -
Lysophospholipase L1 (2-acylglycerophosphotidate, n-C12:0) (periplasm) | H2O + 1-dodecanoyl-sn-glycerol 3-phosphate -> H+ + Glycerol-3-phosphate + ddca | cytosol | 3.1.1.5 | - | -
glycerol-3-phosphate acyltransferase (C14:0) | Glycerol-3-phosphate + Myristoyl-ACP -> ACP + 1-tetradecanoyl-sn-glycerol 3-phosphate | cytosol | 2.3.1.15 | - | -
Lysophospholipase L1 (2-acylglycerophosphotidate, n-C14:0) (periplasm) | H2O + 1-tetradecanoyl-sn-glycerol 3-phosphate -> H+ + Glycerol-3-phosphate + Myristic acid | cytosol | 3.1.1.5 | - | -
glycerol-3-phosphate acyltransferase (C16:0) | Glycerol-3-phosphate + Palmitoyl-ACP -> ACP + 1-hexadecanoyl-sn-glycerol 3-phosphate | cytosol | 2.3.1.15 | - | -
Lysophospholipase L1 (2-acylglycerophosphotidate, n-C16:0) (periplasm) | H2O + 1-hexadecanoyl-sn-glycerol 3-phosphate -> H+ + Glycerol-3-phosphate + Palmitate | cytosol | 3.1.1.5 | - | -
glycerol-3-phosphate acyltransferase (C16:1) | Glycerol-3-phosphate + Hexadecenoyl-ACP -> ACP + 1-hexadec-9-enoyl-sn-glycerol 3-phosphate | cytosol | 2.3.1.15 | - | -
Lysophospholipase L1 (2-acylglycerophosphotidate, n-C16:1) (periplasm) | H2O + 1-hexadec-9-enoyl-sn-glycerol 3-phosphate -> H+ + Glycerol-3-phosphate + hexadecenoate | cytosol | 3.1.1.5 | - | -
glycerol-3-phosphate acyltransferase (C18:0) | Glycerol-3-phosphate + Octadecanoyl-ACP -> ACP + 1-octadecanoyl-sn-glycerol 3-phosphate | cytosol | 2.3.1.15 | - | -
Lysophospholipase L1 (2-acylglycerophosphotidate, n-C18:0) (periplasm) | H2O + 1-octadecanoyl-sn-glycerol 3-phosphate -> H+ + Glycerol-3-phosphate + ocdca | cytosol | 3.1.1.5 | - | -
Phosphatidylglycerol synthase (n-C12:0) | Glycerol-3-phosphate + CDP-1,2-didodecanoylglycerol <-> CMP + Phosphatidylglycerophosphate didodecanoyl | cytosol | 2.7.8.5 | - | -
Phosphatidylglycerol synthase (n-C14:0) | Glycerol-3-phosphate + CDP-1,2-ditetradecanoylglycerol <-> CMP + Phosphatidylglycerophosphate ditetradecanoyl | cytosol | 2.7.8.5 | - | -
Phosphatidylglycerol synthase (n-C14:1) | Glycerol-3-phosphate + CDP-1,2-ditetradec-7-enoylglycerol <-> CMP + Phosphatidylglycerophosphate ditetradec-7-enoyl | cytosol | 2.7.8.5 | - | -
Phosphatidylglycerol synthase (n-C16:0) | Glycerol-3-phosphate + CDP-1,2-dihexadecanoylglycerol -> CMP + Phosphatidylglycerophosphate dihexadecanoyl | cytosol | 2.7.8.5 | - | -
Phosphatidylglycerol synthase (n-C16:1) | Glycerol-3-phosphate + CDP-1,2-dihexadec-9-enoylglycerol <-> CMP + Phosphatidylglycerophosphate dihexadec-9-enoyl | cytosol | 2.7.8.5 | - | -
Phosphatidylglycerol synthase (n-C18:0) | Glycerol-3-phosphate + CDP-1,2-dioctadecanoylglycerol <-> CMP + Phosphatidylglycerophosphate dioctadecanoyl | cytosol | 2.7.8.5 | - | -
Phosphatidylglycerol synthase (n-C18:1) | Glycerol-3-phosphate + CDP-1,2-dioctadec-11-enoylglycerol <-> CMP + Phosphatidylglycerophosphate dioctadec-11-enoyl | cytosol | 2.7.8.5 | - | -
palmitoyl-glycerol-3-phosphate O-acyltransferase | Glycerol-3-phosphate + Palmitoyl-CoA -> CoA + 1-hexadecanoyl-sn-glycerol 3-phosphate | cytosol | 2.3.1.15 | - | -
myristoyl-glycerol-3-phosphate O-acyltransferase | Glycerol-3-phosphate + Myristoyl-CoA -> CoA + 1-tetradecanoyl-sn-glycerol 3-phosphate | cytosol | 2.3.1.15 | - | -
isoheptadecanoyl-CDPdiacylglycerol:sn-glycerol-3-phosphate 3-phosphatidyltransferase | Glycerol-3-phosphate + CDP-1,2-diisoheptadecanoylglycerol -> CMP + Diisoheptadecanoylphosphatidylglycerophosphate | cytosol | 2.7.8.5 | - | -
anteisoheptadecanoyl-CDPdiacylglycerol:sn-glycerol-3-phosphate 3-phosphatidyltransferase | Glycerol-3-phosphate + CDP-1,2-dianteisoheptadecanoylglycerol -> CMP + Dianteisoheptadecanoylphosphatidylglycerophosphate | cytosol | 2.7.8.5 | - | -
isotetradecanoyl-CDPdiacylglycerol:sn-glycerol-3-phosphate 3-phosphatidyltransferase | Glycerol-3-phosphate + CDP-1,2-diisotetradecanoylglycerol -> CMP + Diisotetradecanoylphosphatidylglycerophosphate | cytosol | 2.7.8.5 | - | -
isopentadecanoyl-CDPdiacylglycerol:sn-glycerol-3-phosphate 3-phosphatidyltransferase | Glycerol-3-phosphate + CDP-1,2-diisopentadecanoylglycerol -> CMP + Diisopentadecanoylphosphatidylglycerophosphate | cytosol | 2.7.8.5 | - | -
anteisopentadecanoyl-CDPdiacylglycerol:sn-glycerol-3-phosphate 3-phosphatidyltransferase | Glycerol-3-phosphate + CDP-1,2-dianteisopentadecanoylglycerol -> CMP + Dianteisopentadecanoylphosphatidylglycerophosphate | cytosol | 2.7.8.5 | - | -
isohexadecanoyl-CDPdiacylglycerol:sn-glycerol-3-phosphate 3-phosphatidyltransferase | Glycerol-3-phosphate + CDP-1,2-diisohexadecanoylglycerol -> CMP + Diisohexadecanoylphosphatidylglycerophosphate | cytosol | 2.7.8.5 | - | -
fatty-acid-CoA ligase (dodecanoate transport via vectoral Co-A coupling) | ATP + CoA + H+ + ddca -> PPi + AMP + Lauroyl-CoA | cytosol | 6.2.1.3 | - | -
Lysophospholipase L1 (2-acylglycerophosphotidate, n-C14:1) (periplasm) | H2O + 1-tetradec-7-enoyl-sn-glycerol 3-phosphate -> H+ + Glycerol-3-phosphate + tetradecenoate | cytosol | 3.1.1.5 | - | -
fatty-acid-CoA ligase (tetradecenoate transport via vectoral Co-A coupling) | ATP + CoA + H+ + tetradecenoate -> PPi + AMP + Tetradecenoyl-CoA | cytosol | 6.2.1.3 | - | -
3-oxoacyl-[acyl-carrier-protein] reductase (n-C12:1) | NADPH + H+ + 3-oxo-cis-dodec-5-enoyl-[acyl-carrier protein] -> NADP + (R)-3-hydroxy-cis-dodec-5-enoyl-[acyl-carrier protein] | cytosol | 1.1.1.100 | - | -
3-oxoacyl-[acyl-carrier-protein] synthase (n-C18:0) | H+ + Malonyl-acyl-carrierprotein- + Palmitoyl-ACP -> CO2 + ACP + 3-Oxooctadecanoyl-[acyl-carrier protein] | cytosol | 2.3.1.41 | - | -
3-oxoacyl-[acyl-carrier-protein] reductase (n-C18:0) | NADPH + H+ + 3-Oxooctadecanoyl-[acyl-carrier protein] -> NADP + R-3-Hydroxyoctadecanoyl-acyl-carrierprotein- | cytosol | 1.1.1.100 | - | -
enoyl-[acyl-carrier-protein] reductase (NADH) (n-C12:1) | NADH + H+ + trans-3-cis-5-dodecenoyl-[acyl-carrier protein] -> NAD + cis-dodec-5-enoyl-[acyl-carrier protein] | cytosol | 1.3.1.9 | - | -
3-oxoacyl-[acyl-carrier-protein] synthase (n-C14:1) | H+ + Malonyl-acyl-carrierprotein- + cis-dodec-5-enoyl-[acyl-carrier protein] -> CO2 + ACP + 3-oxo-cis-myristol-7-eoyl-[acyl-carrier protein] | cytosol | 2.3.1.41 | - | -
3-oxoacyl-[acyl-carrier-protein] reductase (n-C14:1) | NADPH + H+ + 3-oxo-cis-myristol-7-eoyl-[acyl-carrier protein] -> NADP + (R)-3-hydroxy-cis-myristol-7-eoyl-[acyl-carrier protein] | cytosol | 1.1.1.100 | - | -
enoyl-[acyl-carrier-protein] reductase (NADH) (n-C14:1) | NADH + H+ + trans-3-cis-7-myristoleoyl-[acyl-carrier protein] -> NAD + Tetradecenoyl-ACP | cytosol | 1.3.1.9 | - | -
3-oxoacyl-[acyl-carrier-protein] synthase (n-C16:1) | H+ + Malonyl-acyl-carrierprotein- + Tetradecenoyl-ACP -> CO2 + ACP + 3-oxo-cis-palm-9-eoyl-[acyl-carrier protein] | cytosol | 2.3.1.41 | - | -
3-oxoacyl-[acyl-carrier-protein] reductase (n-C16:1) | NADPH + H+ + 3-oxo-cis-palm-9-eoyl-[acyl-carrier protein] -> NADP + (R)-3-hydroxy-cis-palm-9-eoyl-[acyl-carrier protein] | cytosol | 1.1.1.100 | - | -
enoyl-[acyl-carrier-protein] reductase (NADH) (n-C16:1) | NADH + H+ + trans-3-cis-9-palmitoleoyl-[acyl-carrier protein] -> NAD + Hexadecenoyl-ACP | cytosol | 1.3.1.9 | - | -
3-oxoacyl-[acyl-carrier-protein] synthase (n-C18:1) | H+ + Malonyl-acyl-carrierprotein- + Hexadecenoyl-ACP -> CO2 + ACP + 3-oxo-cis-vacc-11-enoyl-[acyl-carrier protein] | cytosol | 2.3.1.41 | - | -
3-oxoacyl-[acyl-carrier-protein] reductase (n-C18:1) | NADPH + H+ + 3-oxo-cis-vacc-11-enoyl-[acyl-carrier protein] -> NADP + (R)-3-hydroxy-cis-vacc-11-enoyl-[acyl-carrier protein] | cytosol | 1.1.1.100 | - | -
enoyl-[acyl-carrier-protein] reductase (NADH) (n-C18:0) | NADH + H+ + trans-octadec-2-enoyl-[acyl-carrier protein] -> NAD + Octadecanoyl-ACP | cytosol | 1.3.1.9 | - | -
enoyl-[acyl-carrier-protein] reductase (NADH) (n-C18:1) | NADH + H+ + trans-3-cis-11-vacceoyl-[acyl-carrier protein] -> NAD + Octadecenoyl-ACP | cytosol | 1.3.1.9 | - | -
3-hydroxyacyl-CoA dehydratase (3-hydroxyoctadecanoyl-CoA) | H2O + (2E)-Octadecenoyl-CoA -> (S)-3-Hydroxyoctadecanoyl-CoA | cytosol | 4.2.1.17 | - | -
3-hydroxyacyl-CoA dehydrogenase (3-oxooctadecanoyl-CoA) | NAD + (S)-3-Hydroxyoctadecanoyl-CoA <-> NADH + H+ + 3-Oxostearoyl-CoA | cytosol | 1.1.1.35 | - | -
3-ketoacyl-CoA thiolase | CoA + 3-Oxostearoyl-CoA -> Acetyl-CoA + Palmitoyl-CoA | cytosol | 2.3.1.16 | - | -
fatty-acid-CoA ligase (decanoate transport via vectoral Co-A coupling) | ATP + CoA + H+ + Decanoate -> PPi + AMP + Decanoyl-CoA | cytosol | 6.2.1.3 | - | -
fatty-acid-CoA ligase (hexanoate transport via vectoral Co-A coupling) | ATP + CoA + H+ + Hexanoate -> PPi + AMP + Hexanoyl-CoA | cytosol | 6.2.1.3 | - | -
fatty-acid-CoA ligase (octanoate transport via vectoral Co-A coupling) | ATP + CoA + H+ + octanoate -> PPi + AMP + Octanoyl-CoA | cytosol | 6.2.1.3 | - | -
Lysophospholipase L1 (2-acylglycerophosphoethanolamine, n-C12:0) (periplasm) | H2O + 1-Acyl-sn-glycero-3-phosphoethanolamine dodecanoyl -> H+ + Glycerophosphoethanolamine + ddca | cytosol | 3.1.1.5 | - | -
Lysophospholipase L1 (2-acylglycerophosphoethanolamine, n-C14:0) (periplasm) | H2O + 1-Acyl-sn-glycero-3-phosphoethanolamine tetradecanoyl -> H+ + Glycerophosphoethanolamine + Myristic acid | cytosol | 3.1.1.5 | - | -
Lysophospholipase L1 (2-acylglycerophosphoethanolamine, n-C14:1) (periplasm) | H2O + 1-Acyl-sn-glycero-3-phosphoethanolamine tetradec-7-enoyl -> H+ + Glycerophosphoethanolamine + tetradecenoate | cytosol | 3.1.1.5 | - | -
Lysophospholipase L1 (2-acylglycerophosphoethanolamine, n-C16:0) (periplasm) | H2O + 1-Acyl-sn-glycero-3-phosphoethanolamine hexadecanoyl -> H+ + Palmitate + Glycerophosphoethanolamine | cytosol | 3.1.1.5 | - | -
Lysophospholipase L1 (2-acylglycerophosphoethanolamine, n-C16:1) (periplasm) | H2O + 1-Acyl-sn-glycero-3-phosphoethanolamine hexadec-9-enoyl -> H+ + Glycerophosphoethanolamine + hexadecenoate | cytosol | 3.1.1.5 | - | -
Lysophospholipase L1 (2-acylglycerophosphoethanolamine, n-C18:0) (periplasm) | H2O + H+ + L-2-Lysophosphatidylethanolamine -> Glycerophosphoethanolamine + ocdca | cytosol | 3.1.1.5 | - | -
Lysophospholipase L1 (2-acylglycerophosphoethanolamine, n-C18:1) (periplasm) | H2O + L-2-Lysophosphatidylethanolamine -> H+ + Glycerophosphoethanolamine + octadecenoate | cytosol | 3.1.1.5 | - | -
Lysophospholipase L1 (2-acylglycerophosphoglycerol, n-C12:0) (periplasm) | H2O + 1-Acyl-sn-glycero-3-phosphoglycerol dodecanoyl -> H+ + ddca + Glycerophosphoglycerol | cytosol | 3.1.1.5 | - | -
Lysophospholipase L1 (2-acylglycerophosphoglycerol, n-C14:0) (periplasm) | H2O + 1-Acyl-sn-glycero-3-phosphoglycerol tetradecanoyl -> H+ + Glycerophosphoglycerol + Myristic acid | cytosol | 3.1.1.5 | - | -
Lysophospholipase L1 (2-acylglycerophosphoglycerol, n-C14:1) (periplasm) | H2O + 1-Acyl-sn-glycero-3-phosphoglycerol tetradec-7-enoyl -> H+ + Glycerophosphoglycerol + tetradecenoate | cytosol | 3.1.1.5 | - | -
Lysophospholipase L1 (2-acylglycerophosphoglycerol, n-C16:0) (periplasm) | H2O + 1-Acyl-sn-glycero-3-phosphoglycerol hexadecanoyl -> H+ + Palmitate + Glycerophosphoglycerol | cytosol | 3.1.1.5 | - | -
Lysophospholipase L1 (2-acylglycerophosphoglycerol, n-C16:1) (periplasm) | H2O + 1-Acyl-sn-glycero-3-phosphoglycerol hexadec-9-enoyl -> H+ + Glycerophosphoglycerol + hexadecenoate | cytosol | 3.1.1.5 | - | -
Lysophospholipase L1 (2-acylglycerophosphoglycerol, n-C18:0) (periplasm) | H2O + 1-Acyl-sn-glycero-3-phosphoglycerol octadecanoyl -> H+ + ocdca + Glycerophosphoglycerol | cytosol | 3.1.1.5 | - | -
Lysophospholipase L1 (2-acylglycerophosphoglycerol, n-C18:1) (periplasm) | H2O + 1-Acyl-sn-glycero-3-phosphoglycerol octadec-11-enoyl -> H+ + Glycerophosphoglycerol + octadecenoate | cytosol | 3.1.1.5 | - | -
Lysyl-tRNA synthetase | ATP + L-Lysine + H+ + tRNA(Lys) -> PPi + AMP + L-Lysine-tRNA (Lys) | cytosol | 6.1.1.6 | - | -
murein L,D-carboxypeptidase (murein5px4p) (periplasm) | H2O + two disacharide linked murein units, pentapeptide crosslinked tetrapeptide (A2pm->D-ala) (middle of chain) <-> Ala-Ala + two disacharide linked murein units, tripeptide crosslinked tetrapeptide (A2pm->D-ala) (middle of chain) | cytosol | 3.4.17.13 | - | -
murein L,D-carboxypeptidase (murein5p5p) (periplasm) | H2O + two linked disacharide pentapeptide murein units (uncrosslinked, middle of chain) <-> Ala-Ala + two linked disacharide pentapeptide and tripeptide murein units (uncrosslinked, middle of chain) | cytosol | 3.4.17.13 | - | -
Phospholipase A1 (phosphatidate, n-C12:0) (periplasm) | H2O + 1,2-didodecanoyl-sn-glycerol 3-phosphate -> H+ + ddca + 2-dodecanoyl-sn-glycerol 3-phosphate | cytosol | 3.1.1.32 | - | -
Lysophospholipase L2 (2-acylglycerophosphotidate, n-C12:0) | H2O + 2-dodecanoyl-sn-glycerol 3-phosphate -> H+ + Glycerol-3-phosphate + ddca | cytosol | 3.1.1.5 | - | -
Phospholipase A1 (phosphatidate, n-C14:0) (periplasm) | H2O + 1,2-ditetradecanoyl-sn-glycerol 3-phosphate -> H+ + Myristic acid + 2-tetradecanoyl-sn-glycerol 3-phosphate | cytosol | 3.1.1.32 | - | -
Lysophospholipase L2 (2-acylglycerophosphotidate, n-C14:0) | H2O + 2-tetradecanoyl-sn-glycerol 3-phosphate -> H+ + Glycerol-3-phosphate + Myristic acid | cytosol | 3.1.1.5 | - | -
Phospholipase A1 (phosphatidate, n-C14:1) (periplasm) | H2O + 1,2-ditetradec-7-enoyl-sn-glycerol 3-phosphate -> H+ + tetradecenoate + 2-tetradec-7-enoyl-sn-glycerol 3-phosphate | cytosol | 3.1.1.32 | - | -
Lysophospholipase L2 (2-acylglycerophosphotidate, n-C14:1) | H2O + 2-tetradec-7-enoyl-sn-glycerol 3-phosphate -> H+ + Glycerol-3-phosphate + tetradecenoate | cytosol | 3.1.1.5 | - | -
Phospholipase A1 (phosphatidate, n-C16:0) (periplasm) | H2O + 1,2-dihexadecanoyl-sn-glycerol 3-phosphate -> H+ + Palmitate + 2-hexadecanoyl-sn-glycerol 3-phosphate | cytosol | 3.1.1.32 | - | -
Lysophospholipase L2 (2-acylglycerophosphotidate, n-C16:0) | H2O + 2-hexadecanoyl-sn-glycerol 3-phosphate -> H+ + Glycerol-3-phosphate + Palmitate | cytosol | 3.1.1.5 | - | -
Phospholipase A1 (phosphatidate, n-C16:1) (periplasm) | H2O + 1,2-dihexadec-9-enoyl-sn-glycerol 3-phosphate -> H+ + hexadecenoate + 2-hexadec-9-enoyl-sn-glycerol 3-phosphate | cytosol | 3.1.1.32 | - | -
Lysophospholipase L2 (2-acylglycerophosphotidate, n-C16:1) | H2O + 2-hexadec-9-enoyl-sn-glycerol 3-phosphate -> H+ + Glycerol-3-phosphate + hexadecenoate | cytosol | 3.1.1.5 | - | -
Phospholipase A1 (phosphatidate, n-C18:0) (periplasm) | H2O + 1,2-dioctadecanoyl-sn-glycerol 3-phosphate -> H+ + ocdca + 2-octadecanoyl-sn-glycerol 3-phosphate | cytosol | 3.1.1.32 | - | -
Lysophospholipase L2 (2-acylglycerophosphotidate, n-C18:0) | H2O + 2-octadecanoyl-sn-glycerol 3-phosphate -> H+ + Glycerol-3-phosphate + ocdca | cytosol | 3.1.1.5 | - | -
Phospholipase A1 (phosphatidate, n-C18:1) (periplasm) | H2O + 1,2-dioctadec-11-enoyl-sn-glycerol 3-phosphate -> H+ + octadecenoate + 2-octadec-11-enoyl-sn-glycerol 3-phosphate | cytosol | 3.1.1.32 | - | -
Lysophospholipase L2 (2-acylglycerophosphotidate, n-C18:1) | H2O + 2-octadec-11-enoyl-sn-glycerol 3-phosphate -> H+ + Glycerol-3-phosphate + octadecenoate | cytosol | 3.1.1.5 | - | -
Phospholipase A1 (phosphatidylethanolamine, n-C12:0) (periplasm) | H2O + phosphatidylethanolamine didodecanoyl -> H+ + ddca + 2-Acyl-sn-glycero-3-phosphoethanolamine dodecanoyl | cytosol | 3.1.1.32 | - | -
Lysophospholipase L2 (2-acylglycerophosphoethanolamine, n-C12:0) | H2O + 2-Acyl-sn-glycero-3-phosphoethanolamine dodecanoyl -> H+ + Glycerophosphoethanolamine + ddca | cytosol | 3.1.1.5 | - | -
Phospholipase A1 (phosphatidylethanolamine, n-C14:0) (periplasm) | H2O + phosphatidylethanolamine ditetradecanoyl -> H+ + Myristic acid + 2-Acyl-sn-glycero-3-phosphoethanolamine tetradecanoyl | cytosol | 3.1.1.32 | - | -
Lysophospholipase L2 (2-acylglycerophosphoethanolamine, n-C14:0) | H2O + 2-Acyl-sn-glycero-3-phosphoethanolamine tetradecanoyl -> H+ + Glycerophosphoethanolamine + Myristic acid | cytosol | 3.1.1.5 | - | -
Phospholipase A1 (phosphatidylethanolamine, n-C14:1) (periplasm) | H2O + phosphatidylethanolamine ditetradec-7-enoyl -> H+ + tetradecenoate + 2-Acyl-sn-glycero-3-phosphoethanolamine tetradec-7-enoyl | cytosol | 3.1.1.32 | - | -
Lysophospholipase L2 (2-acylglycerophosphoethanolamine, n-C14:1) | H2O + 2-Acyl-sn-glycero-3-phosphoethanolamine tetradec-7-enoyl -> H+ + Glycerophosphoethanolamine + tetradecenoate | cytosol | 3.1.1.5 | - | -
Phospholipase A1 (phosphatidylethanolamine, n-C16:0) (periplasm) | H2O + phosphatidylethanolamine dihexadecanoyl -> H+ + Palmitate + 2-Acyl-sn-glycero-3-phosphoethanolamine (n-C16:0) | cytosol | 3.1.1.32 | - | -
Lysophospholipase L2 (2-acylglycerophosphoethanolamine, n-C16:0) | H2O + 2-Acyl-sn-glycero-3-phosphoethanolamine (n-C16:0) -> H+ + Palmitate + Glycerophosphoethanolamine | cytosol | 3.1.1.5 | - | -
Phospholipase A1 (phosphatidylethanolamine, n-C16:1) (periplasm) | H2O + phosphatidylethanolamine dihexadec-9enoyl -> H+ + hexadecenoate + 2-Acyl-sn-glycero-3-phosphoethanolamine hexadec-9-enoyl | cytosol | 3.1.1.32 | - | -
Lysophospholipase L2 (2-acylglycerophosphoethanolamine, n-C16:1) | H2O + 2-Acyl-sn-glycero-3-phosphoethanolamine hexadec-9-enoyl -> H+ + Glycerophosphoethanolamine + hexadecenoate | cytosol | 3.1.1.5 | - | -
Phospholipase A1 (phosphatidylethanolamine, n-C18:0) (periplasm) | H2O + phosphatidylethanolamine dioctadecanoyl -> H+ + ocdca + 2-Acyl-sn-glycero-3-phosphoethanolamine (n-C18:0) | cytosol | 3.1.1.32 | - | -
Lysophospholipase L2 (2-acylglycerophosphoethanolamine, n-C18:0) | H2O + 2-Acyl-sn-glycero-3-phosphoethanolamine (n-C18:0) -> H+ + Glycerophosphoethanolamine + ocdca | cytosol | 3.1.1.5 | - | -
Phospholipase A1 (phosphatidylethanolamine, n-C18:1) (periplasm) | H2O + phosphatidylethanolamine dioctadec-11-enoyl -> H+ + octadecenoate + 2-Acyl-sn-glycero-3-phosphoethanolamine octadec-11-enoyl | cytosol | 3.1.1.32 | - | -
Lysophospholipase L2 (2-acylglycerophosphoethanolamine, n-C18:1) | H2O + 2-Acyl-sn-glycero-3-phosphoethanolamine octadec-11-enoyl -> H+ + Glycerophosphoethanolamine + octadecenoate | cytosol | 3.1.1.5 | - | -
Phospholipase A1 (phosphatidylglycerol, n-C12:0) (periplasm) | H2O + Phosphatidylglycerol didodecanoyl -> H+ + ddca + 2-Acyl-sn-glycero-3-phosphoglycerol dodecanoyl | cytosol | 3.1.1.32 | - | -
Lysophospholipase L2 (2-acylglycerophosphoglycerol, n-C12:0) | H2O + 2-Acyl-sn-glycero-3-phosphoglycerol dodecanoyl -> H+ + ddca + Glycerophosphoglycerol | cytosol | 3.1.1.5 | - | -
Phospholipase A1 (phosphatidylglycerol, n-C14:0) (periplasm) | H2O + Phosphatidylglycerol ditetradecanoyl -> H+ + Myristic acid + 2-Acyl-sn-glycero-3-phosphoglycerol tetradecanoyl | cytosol | 3.1.1.32 | - | -
Lysophospholipase L2 (2-acylglycerophosphoglycerol, n-C14:0) | H2O + 2-Acyl-sn-glycero-3-phosphoglycerol tetradecanoyl -> H+ + Glycerophosphoglycerol + Myristic acid | cytosol | 3.1.1.5 | - | -
Phospholipase A1 (phosphatidylglycerol, n-C14:1) (periplasm) | H2O + Phosphatidylglycerol ditetradec-7-enoyl -> H+ + tetradecenoate + 2-Acyl-sn-glycero-3-phosphoglycerol tetradec-7-enoyl | cytosol | 3.1.1.32 | - | -
Lysophospholipase L2 (2-acylglycerophosphoglycerol, n-C14:1) | H2O + 2-Acyl-sn-glycero-3-phosphoglycerol tetradec-7-enoyl -> H+ + Glycerophosphoglycerol + tetradecenoate | cytosol | 3.1.1.5 | - | -
Phospholipase A1 (phosphatidylglycerol, n-C16:0) (periplasm) | H2O + Phosphatidylglycerol dihexadecanoyl -> H+ + Palmitate + 2-Acyl-sn-glycero-3-phosphoglycerol hexadecanoyl | cytosol | 3.1.1.32 | - | -
Lysophospholipase L2 (2-acylglycerophosphoglycerol, n-C16:0) | H2O + 2-Acyl-sn-glycero-3-phosphoglycerol hexadecanoyl -> H+ + Palmitate + Glycerophosphoglycerol | cytosol | 3.1.1.5 | - | -
Phospholipase A1 (phosphatidylglycerol, n-C16:1) (periplasm) | H2O + Phosphatidylglycerol dihexadec-9-enoyl -> H+ + hexadecenoate + 2-Acyl-sn-glycero-3-phosphoglycerol hexadec-9-enoyl | cytosol | 3.1.1.32 | - | -
Lysophospholipase L2 (2-acylglycerophosphoglycerol, n-C16:1) | H2O + 2-Acyl-sn-glycero-3-phosphoglycerol hexadec-9-enoyl -> H+ + Glycerophosphoglycerol + hexadecenoate | cytosol | 3.1.1.5 | - | -
Phospholipase A1 (phosphatidylglycerol, n-C18:0) (periplasm) | H2O + Phosphatidylglycerol dioctadecanoyl -> H+ + ocdca + 2-Acyl-sn-glycero-3-phosphoglycerol octadecanoyl | cytosol | 3.1.1.32 | - | -
Lysophospholipase L2 (2-acylglycerophosphoglycerol, n-C18:0) | H2O + 2-Acyl-sn-glycero-3-phosphoglycerol octadecanoyl -> H+ + ocdca + Glycerophosphoglycerol | cytosol | 3.1.1.5 | - | -
Phospholipase A1 (phosphatidylglycerol, n-C18:1) (periplasm) | H2O + Phosphatidylglycerol dioctadec-11-enoyl -> H+ + octadecenoate + 2-Acyl-sn-glycero-3-phosphoglycerol octadec-11-enoyl | cytosol | 3.1.1.32 | - | -
Lysophospholipase L2 (2-acylglycerophosphoglycerol, n-C18:1) | H2O + 2-Acyl-sn-glycero-3-phosphoglycerol octadec-11-enoyl -> H+ + Glycerophosphoglycerol + octadecenoate | cytosol | 3.1.1.5 | - | -
polyphosphate kinase | ATP + Phosphate + H+ <-> ADP + PPi | cytosol | 2.7.4.1 | - | -
1,4-alpha-glucan branching enzyme | Amylose <-> Glycogen | cytosol | 2.4.1.18 | - | -
cpd00155 phosphorylase | Phosphate + H+ + Glycogen <-> Glucose-1-phosphate + glycogen(n-1) | cytosol | 2.4.1.1 | - | -
glycogen phosphorylase | Phosphate + H+ + branching glycogen <-> Glucose-1-phosphate + glycogen(n-1)branch | cytosol | 2.4.1.1 | - | -
glycogen synthase (ADPGlc) | ADPglucose + glycogen(n-1) <-> ADP + Glycogen | cytosol | 2.4.1.21 | - | -
1,4-alpha-glucan branching enzyme (glycogen -> bglycogen) | Glycogen <-> branching glycogen | cytosol | 2.4.1.18 | - | -
glutamate-5-semialdehyde dehydrogenase | NADH + L-Glutamyl 5-phosphate <-> NAD + Phosphate + L-Glutamate5-semialdehyde | cytosol | 1.2.1.41 | - | -
fatty-acid--CoA ligase (n-C26:0), peroxisomal | ATP + CoA + H+ + hexacosanoate -> PPi + AMP + Hexacosanoyl-CoA | cytosol | 6.2.1.3 | - | -
fatty-acid--CoA ligase (n-C24:0), peroxisomal | ATP + CoA + H+ + tetracosanoate -> PPi + AMP + Lignoceroyl-CoA | cytosol | 6.2.1.3 | - | -
fatty-acid--CoA ligase (octadecynoate) | ATP + CoA + H+ + octadecynoate -> PPi + AMP + Octadecynoyl-CoA | cytosol | 6.2.1.3 | - | -
3-hydroxyacyl-CoA dehydrogenase (3-oxohexacosyl-CoA), peroxisomal | NADH + H+ + 3-Oxohexacosyl-CoA -> NAD + (S)-3-Hydroxyhexacosyl-CoA | cytosol | 1.1.1.35 | - | -
3-hydroxyacyl-CoA dehydratase (3-hydroxyhexacosyl-CoA), peroxisomal | H2O + trans-Hexacos-2-enoyl-CoA <-> (S)-3-Hydroxyhexacosyl-CoA | cytosol | 4.2.1.17 | - | -
acetyl-CoA acyltransferase (tetracosanoyl-CoA), peroxisomal | CoA + 3-Oxohexacosyl-CoA -> Acetyl-CoA + Lignoceroyl-CoA | cytosol | 2.3.1.16 | - | -
4-amino-5-hydroxymethyl-2-methylpyrimidine synthetase | AIR -> Phosphate + Glycolaldehyde + Toxopyrimidine | cytosol | - | - | -
dihydroxy-acid dehydratase (2,3-dihydroxy-3-methylpentanoate) | 2,3-Dihydroxy-3-methylvalerate -> H2O + (R)-2-Oxo-3-methylpentanoate | cytosol | 4.2.1.9 | - | -
alpha-amylase | Starch <-> Dextrin | cytosol | 3.2.1.1 | - | -
alpha-N-arabinofuranosidase | 2 H2O + Arabinan <-> 3 L-Arabinose | cytosol | 3.2.1.55 | - | -
xylan 1,4-beta-xylosidase | H2O + 1,4-beta-D-Xylan <-> Xylose | cytosol | 3.2.1.37 | - | -
NAD kinase (dTTP) | NAD + TTP -> NADP + dTDP | cytosol | 2.7.1.23 | - | -
ferrochelatase | Fe2+ + Protoporphyrin <-> Heme + 2 H+ | cytosol | - | - | -
(3R)-3-Hydroxyacyl-CoA:NADP+ oxidoreductase | NADPH + H+ + 3-Oxodecanoyl-CoA <-> NADP + (R)-Hydroxydecanoyl-CoA | cytosol | 1.1.1.36 | - | -
(R)-Hydroxyacyl-CoA:NADP oxidoreductase | NADPH + H+ + 3-Oxododecanoyl-CoA <-> NADP + (R)-3-Hydroxydodecanoyl-CoA | cytosol | 1.1.1.36 | - | -
(3R)-3-Hydroxyacyl-CoA:NADP+ oxidoreductase | NADPH + H+ + 3-Oxotetradecanoyl-CoA <-> NADP + (R)-3-hydroxytetradecanoyl-coa | cytosol | 1.1.1.36 | - | -
(3R)-3-Hydroxyacyl-CoA:NADP+ oxidoreductase | NADPH + H+ + 3-Oxohexanoyl-CoA <-> NADP + (R)-Hydroxyhexanoyl-CoA | cytosol | 1.1.1.36 | - | -
(3R)-3-Hydroxyacyl-CoA:NADP+ oxidoreductase | NADPH + H+ + 3-Oxooctanoyl-CoA <-> NADP + (R)-Hydroxyoctanoyl-CoA | cytosol | 1.1.1.36 | - | -
3-Hydroxybutyryl-CoA-hydratase | H2O + Crotonyl-CoA <-> 3-Hydroxybutyryl-CoA | cytosol | - | - | -
3-Hydroxybutyryl-CoA-reductase | NAD + 3-Hydroxybutyryl-CoA <-> NADH + H+ + Acetoacetyl-CoA | cytosol | - | - | -
proline oxidase | L-Proline + Ubiquinone-8 -> H+ + 1-Pyrroline-5-carboxylate + Ubiquinol-8 | cytosol | 1.5.1.2 | - | -
Spermidine dehydrogenase | 4-Aminobutanal + 1,3-Propanediamine + FADH2 -> H2O + FAD + Spermidine | cytosol | - | - | -
Peptidoglycan subunit synthesis | 2 Undecaprenyl-diphospho-N-acetylmuramoyl--N-acetylglucosamine-L-ala-D-glu-meso-2-6-diaminopimeloyl-D-ala-D-ala -> 2 H+ + 2 Bactoprenyl diphosphate + two linked disacharide pentapeptide murein units (uncrosslinked, middle of chain) | cytosol | - | - | -
ATP:N-acetyl-D-hexosamine 1-phosphotransferase | ATP + N-Acetyl-D-hexosamine <-> ADP + N-Acetyl-alpha-D-hexosamine 1-phosphate | cytosol | 2.7.1.162 | - | -
Alditol:NAD+ 1-oxidoreductase | NADH + H+ + Aldose -> NAD + Alditol | cytosol | 1.1.1.21 | - | -
Alditol:NADP+ 1-oxidoreductase | NADP + Alditol <-> NADPH + H+ + Aldose | cytosol | 1.1.1.21 | - | -